Transport, Outer Membrane Porin in Fortiea contorta PCC 7126
Subsystem of EMBL GEMs Fortiea contorta PCC 7126, a genome-scale metabolic model of Fortiea contorta PCC 7126. It holds 62 reactions and 2 genes.
The model file names no subsystems; reactions are grouped by the subsystem or pathway that their identifiers have in BiGG, VMH, KEGG or MetaCyc, so a group may be only a fragment of its pathway.

1. 3 hydroxyphenylacetic acid transport via diffusion extracellular to periplasm (3hoxpactex)
   3 Hydroxyphenylacetic acid [extracellular space] <=> 3 Hydroxyphenylacetic acid [periplasm]
   Genes: WP_017651492.1

2. Acetate transport via diffusion (extracellular to periplasm) (ACtex)
   Acetate [extracellular space] <=> Acetate [periplasm]
   Genes: WP_017655311.1

3. D-alanyl-D-alanine (DalaDala) transport via diffusion (extracellular to periplasm) (ALAALAtex)
   D-Alanyl-D-alanine [extracellular space] <=> D-Alanyl-D-alanine [periplasm]

4. L-alanine transport via diffusion (extracellular to periplasm) (ALAtex)
   L-Alanine [extracellular space] <=> L-Alanine [periplasm]

5. L-aspartate transport via diffusion (extracellular to periplasm) (ASPtex)
   L-Aspartate [extracellular space] <=> L-Aspartate [periplasm]

6. Butyrate transport via diffusion (extracellular to periplasm) (BUTtex)
   Butyrate (n-C4:0) [extracellular space] <=> Butyrate (n-C4:0) [periplasm]
   Genes: WP_017655311.1

7. Calcium (Ca+2) transport via diffusion (extracellular to periplasm) (CA2tex), EC 3.6.3.8
   Calcium [extracellular space] <=> Calcium [periplasm]
   Genes: WP_017655311.1

8. Cadmium (Cd+2) transport via diffusion (extracellular to periplasm) (CD2tex)
   Cadmium [extracellular space] <=> Cadmium [periplasm]
   Genes: WP_017655311.1

9. Chloride (Cl-1) transport via diffusion (extracellular to periplasm) (CLtex)
   Chloride [extracellular space] <=> Chloride [periplasm]
   Genes: WP_017655311.1

10. CO2 transport via diffusion (extracellular to periplasm) (CO2tex)
   CO2 [extracellular space] <=> CO2 [periplasm]
   Genes: WP_017655311.1

11. Cobalt (Co+2) transport via diffusion (extracellular to periplasm) (COBALT2tex)
   Co2+ [extracellular space] <=> Co2+ [periplasm]
   Genes: WP_017655311.1

12. Copper (Cu+2) transport via diffusion (extracellular to periplasm) (CU2tex)
   Cu2+ [extracellular space] <=> Cu2+ [periplasm]
   Genes: WP_017655311.1

13. Copper (Cu+1) transport via diffusion (extracellular to periplasm) (CUtex)
   Cu+ [extracellular space] <=> Cu+ [periplasm]
   Genes: WP_017655311.1

14. D-Alanine transport via diffusion (extracellular to periplasm) (DALAtex)
   D-Alanine [extracellular space] <=> D-Alanine [periplasm]

15. Ethanol transport via diffusion (extracellular to periplasm) (ETOHtex)
   Ethanol [extracellular space] <=> Ethanol [periplasm]
   Genes: WP_017655311.1

16. Iron (II) transport via diffusion (extracellular to periplasm) (FE2tex)
   Fe2+ [extracellular space] <=> Fe2+ [periplasm]
   Genes: WP_017655311.1

17. Iron (III) transport via diffusion (extracellular to periplasm) (FE3tex)
   Fe3+ [extracellular space] <=> Fe3+ [periplasm]
   Genes: WP_017655311.1

18. Formamide transport via diffusion extracellular to periplasm (FOAMtex)
   Formamide [extracellular space] <=> Formamide [periplasm]

19. Formate transport via diffusion (extracellular to periplasm) (FORtex)
   Formate [extracellular space] <=> Formate [periplasm]
   Genes: WP_017655311.1

20. D-glucose 1-phosphate transport via diffusion (G1Ptex)
   D-Glucose 1-phosphate [extracellular space] <=> D-Glucose 1-phosphate [periplasm]

21. Glycerophoglycerol transport via diffusion (extracellular to periplasm) (G3PGtex)
   Glycerophosphoglycerol [extracellular space] <=> Glycerophosphoglycerol [periplasm]

22. D-galactose 1-phosphate transport via diffusion (extracellular to periplasm) (GAL1Ptex)
   Alpha-D-Galactose 1-phosphate [extracellular space] <=> Alpha-D-Galactose 1-phosphate [periplasm]

23. D-galacturonate transport via diffusion (extracellular to periplasm) (GALURtex)
   D-Galacturonate [extracellular space] <=> D-Galacturonate [periplasm]
   Genes: WP_017655311.1

24. Glucose transport via diffusion (extracellular to periplasm) (GLCtex)
   D-Glucose [extracellular space] <=> D-Glucose [periplasm]

25. D-glucuronat transport via diffusion (extracellular to periplasm) (GLCURtex)
   D-Glucuronate [extracellular space] <=> D-Glucuronate [periplasm]
   Genes: WP_017655311.1

26. L-glutamine transport via diffusion (extracellular to periplasm) (GLNtex)
   L-Glutamine [extracellular space] <=> L-Glutamine [periplasm]

27. Glycerol transport via diffusion (extracellular to periplasm) (GLYCtex)
   Glycerol [extracellular space] <=> Glycerol [periplasm]
   Genes: WP_017655311.1

28. Glycine transport via diffusion (extracellular to periplasm) (GLYtex)
   Glycine [extracellular space] <=> Glycine [periplasm]

29. Glutathione transport via diffusion (extracellular to periplasm) (GTHRDtex)
   Reduced glutathione [extracellular space] <=> Reduced glutathione [periplasm]

30. H2O transport via diffusion (extracellular to periplasm) (H2Otex)
   H2O [extracellular space] <=> H2O [periplasm]
   Genes: WP_017655311.1 (can also be spontaneous)

31. H2s transport via diffusion (extracellular to periplasm) (H2Stex)
   Hydrogen sulfide [extracellular space] <=> Hydrogen sulfide [periplasm]

32. Hydrogen transport via diffusion (extracellular to periplasm) (H2tex)
   H2 [extracellular space] <=> H2 [periplasm]
   Genes: WP_017655311.1

33. L-histidine transport via diffusion (extracellular to periplasm) (HIStex)
   L-Histidine [extracellular space] <=> L-Histidine [periplasm]

34. Proton transport via diffusion (extracellular to periplasm) (Htex)
   H+ [extracellular space] <=> H+ [periplasm]
   Genes: WP_017655311.1

35. Hypoxanthine transport via diffusion (extracellular to periplasm) (HYXNtex)
   Hypoxanthine [extracellular space] <=> Hypoxanthine [periplasm]
   Genes: WP_017655311.1

36. L-isoleucine transport via diffusion (extracellular to periplasm) (ILEtex)
   L-Isoleucine [extracellular space] <=> L-Isoleucine [periplasm]
   Genes: WP_017655311.1

37. Potassium transport via diffusion (extracellular to periplasm) (Ktex)
   Potassium [extracellular space] <=> Potassium [periplasm]
   Genes: WP_017655311.1

38. L-leucine transport via diffusion (extracellular to periplasm) (LEUtex)
   L-Leucine [extracellular space] <=> L-Leucine [periplasm]
   Genes: WP_017655311.1

39. L-lysine transport via diffusion (extracellular to periplasm) (LYStex)
   L-Lysine [extracellular space] <=> L-Lysine [periplasm]
   Genes: WP_017655311.1

40. Melibiose transport via diffusion (extracellular to periplasm) (MELIBtex)
   Melibiose [extracellular space] <=> Melibiose [periplasm]

41. Methanol transport via diffusion (extracellular to periplasm) (MEOHtex)
   Methanol [extracellular space] <=> Methanol [periplasm]
   Genes: WP_017655311.1

42. Magnesium (Mg+2) transport via diffusion (extracellular to periplasm) (MG2tex)
   Magnesium [extracellular space] <=> Magnesium [periplasm]
   Genes: WP_017655311.1

43. Manganese (Mn+2) transport via diffusion (extracellular to periplasm) (MNtex)
   Mn2+ [extracellular space] <=> Mn2+ [periplasm]
   Genes: WP_017655311.1

44. Molybdate transport via diffusion (extracellular to periplasm) (MOBDtex)
   Molybdate [extracellular space] <=> Molybdate [periplasm]
   Genes: WP_017655311.1

45. Methanesulfonate transport via diffusion (extracellular to periplasm) (MSO3tex)
   Methanesulfonate [extracellular space] <=> Methanesulfonate [periplasm]
   Genes: WP_017655311.1

46. Sodium transport via diffusion (extracellular to periplasm) (NAtex)
   Sodium [extracellular space] <=> Sodium [periplasm]
   Genes: WP_017655311.1

47. Ammonia transport via diffusion (extracellular to periplasm) (NH4tex)
   Ammonium [extracellular space] <=> Ammonium [periplasm]
   Genes: WP_017655311.1 (can also be spontaneous)

48. Nickel transport via diffusion (extracellular to periplasm) (NI2tex)
   Nickel [extracellular space] <=> Nickel [periplasm]
   Genes: WP_017655311.1

49. Nitrite transport via diffusion (extracellular to periplasm) (NO2tex)
   Nitrite [extracellular space] <=> Nitrite [periplasm]
   Genes: WP_017655311.1

50. Nitrate transport via diffusion (extracellular to periplasm) (NO3tex)
   Nitrate [extracellular space] <=> Nitrate [periplasm]
   Genes: WP_017655311.1

51. Phosphate transport via diffusion (extracellular to periplasm) (PItex)
   Phosphate [extracellular space] <=> Phosphate [periplasm]
   Genes: WP_017655311.1

52. Propionate transport via diffusion (PPAtex)
   Propionate (n-C3:0) [extracellular space] <=> Propionate (n-C3:0) [periplasm]
   Genes: WP_017655311.1

53. L-proline transport via diffusion (extracellular to periplasm) (PROtex)
   L-Proline [extracellular space] <=> L-Proline [periplasm]

54. Putrescine transport via diffusion (extracellular to periplasm) (PTRCtex)
   Putrescine [extracellular space] <=> Putrescine [periplasm]

55. Pyruvate transport via diffusion (extracellular to periplasm) (PYRtex)
   Pyruvate [extracellular space] <=> Pyruvate [periplasm]
   Genes: WP_017655311.1

56. L-serine transport via diffusion (extracellular to periplasm) (SERtex)
   L-Serine [extracellular space] <=> L-Serine [periplasm]

57. Sulfite transport via diffusion (extracellular to periplasm) (SO3tex)
   Sulfite [extracellular space] <=> Sulfite [periplasm]
   Genes: WP_017655311.1

58. Sulfate transport via diffusion (extracellular to periplasm) (SO4tex)
   Sulfate [extracellular space] <=> Sulfate [periplasm]
   Genes: WP_017655311.1

59. Spermidine transport via diffusion (extracellular to periplasm) (SPMDtex)
   Spermidine [extracellular space] <=> Spermidine [periplasm]

60. Thiosulfate transport via diffusion (extracellular to periplasm) (TSULtex)
   Thiosulfate [extracellular space] <=> Thiosulfate [periplasm]
   Genes: WP_017655311.1

61. L-valine transport via diffusion (extracellular to periplasm) (VALtex)
   L-Valine [extracellular space] <=> L-Valine [periplasm]
   Genes: WP_017655311.1

62. Zinc (Zn+2) transport via diffusion (extracellular to periplasm) (Zn2tex)
   Zinc [extracellular space] <=> Zinc [periplasm]
   Genes: WP_017655311.1